A KEGG organism pathway
Organism: Corynebacterium glutamicum ATCC 13032 (Bielefeld) (Prokaryotes > Bacteria > Actinomycetota > Corynebacterium)
Derived from the reference map by orthology, which does not show that the pathway is active here.

Reactions:
* Daidzin => Daidzein. Daidzin + H2O <=> Daidzein + beta-D-Glucose (R13051, EC 3.2.1.21). Catalysed by beta-glucosidase: bglS' (cg0385).
* Genistin => Genistein. Genistin + H2O <=> Genistein + beta-D-Glucose (R13052, EC 3.2.1.21). Catalysed by beta-glucosidase: bglS'.
* Isoquercitrin => Quercetin. Isoquercitrin + H2O <=> Quercetin + beta-D-Glucose (R13065, EC 3.2.1.21). Catalysed by beta-glucosidase: bglS'.
* Naringenin 7-O-beta-D-glucoside => Naringenin. Naringenin 7-O-beta-D-glucoside + H2O <=> Naringenin + beta-D-Glucose (R13081, EC 3.2.1.21). Catalysed by beta-glucosidase: bglS'.

This pathway is Degradation of flavonoids - Corynebacterium glutamicum ATCC 13032 (Bielefeld).
KEGG pathway cgb00946
Class: Metabolism > Biosynthesis of other secondary metabolites
